L-kynurenine degradation in Canis lupus dingo

Class: Amino-acid degradation. Proteins placed by automatic annotation (unreviewed entries).

Sub-pathway: L-alanine and anthranilate from L-kynurenine
Step 1 of 1: kynureninase (EC 3.7.1.3). Genes: KYNU (A0A8C0KV89)
  L-kynurenine + H2O = anthranilate + L-alanine + H(+) [RHEA:16813]
  3-hydroxy-L-kynurenine + H2O = 3-hydroxyanthranilate + L-alanine + H(+) [RHEA:25143]

Sub-pathway: kynurenate from L-kynurenine
Step 1 of 2: kynurenine--oxoglutarate transaminase (EC 2.6.1.7); cysteine-S-conjugate beta-lyase (EC 4.4.1.13); kynurenine--glyoxylate transaminase (EC 2.6.1.63). Genes: KYAT3 (A0A8C0KL95)
  L-kynurenine + 2-oxoglutarate = kynurenate + L-glutamate + H2O [RHEA:65560]
  an S-substituted L-cysteine + H2O = a thiol + pyruvate + NH4(+) [RHEA:18121]
  L-kynurenine + glyoxylate = kynurenate + glycine + H2O [RHEA:65896]
  3-hydroxy-L-kynurenine + glyoxylate = xanthurenate + glycine + H2O [RHEA:65900]
